Protein modification > phosphorylation > CK protein kinase superfamily > protein kinase (CKL)
Punica granatum, MapMan bin assignment (PLAZA 5.0)

Identifier: 18.4.4.1
Parent bin: Protein modification > phosphorylation > CK protein kinase superfamily

Genes assigned to this bin (5):
PGR142G0070, PGR142G2018, PGR102G2797, PGR004G2746, PGR119G1082
